Pyridoxal 5'-phosphate salvage in Uncinocarpus reesii 1704

Class: Cofactor metabolism. Proteins placed by automatic annotation (unreviewed entries).

Other members. Genes: UREG_00694 (C4JDD4)
